Organism: Vaccinium macrocarpon
Source: MapMan bin assignment (PLAZA 5.0)

Genes assigned to this bin (2):
- vmacro06402
- vmacro16487

MapMan bin: Amino acid metabolism > biosynthesis > pyruvate family > pyruvate-derived amino acids > valine/leucine/isoleucine aminotransferase
Identifier: 4.1.3.2.4
Parent bin: Amino acid metabolism > biosynthesis > pyruvate family > pyruvate-derived amino acids
